L-valine biosynthesis in [Clostridium] asparagiforme DSM 15981

Class: Amino-acid biosynthesis. Proteins placed by automatic annotation (unreviewed entries).

Sub-pathway: L-valine from pyruvate
Step 1 of 4: acetolactate synthase (EC 2.2.1.6). Genes: ilvN (CLOSTASPAR_01825, C0CXV0), ilvB (CLOSTASPAR_01826, C0CXV1), ilvB (CLOSTASPAR_02453, C0CZM6), ilvN (CLOSTASPAR_03929, C0D3T8)
  2 pyruvate + H(+) = (2S)-2-acetolactate + CO2 [RHEA:25249]
Step 2 of 4: ketol-acid reductoisomerase (NADP(+)) (EC 1.1.1.86); ketol-acid reductoisomerase [NAD(P)(+)] (EC 1.1.1.383). Genes: ilvC (CLOSTASPAR_03928, C0D3T7)
  (2R)-2,3-dihydroxy-3-methylbutanoate + NADP(+) = (2S)-2-acetolactate + NADPH + H(+) [RHEA:22068]
  (2R,3R)-2,3-dihydroxy-3-methylpentanoate + NADP(+) = (S)-2-ethyl-2-hydroxy-3-oxobutanoate + NADPH + H(+) [RHEA:13493]
Step 3 of 4: dihydroxy-acid dehydratase (EC 4.2.1.9). Genes: ilvD (CLOSTASPAR_02452, C0CZM5)
  (2R,3R)-2,3-dihydroxy-3-methylpentanoate = (S)-3-methyl-2-oxopentanoate + H2O [RHEA:27694]
  (2R)-2,3-dihydroxy-3-methylbutanoate = 3-methyl-2-oxobutanoate + H2O [RHEA:24809]
Step 4 of 4: branched-chain-amino-acid transaminase (EC 2.6.1.42). Genes: ilvE (CLOSTASPAR_00427, C0CTX8)
  L-leucine + 2-oxoglutarate = 4-methyl-2-oxopentanoate + L-glutamate [RHEA:18321]
  L-valine + 2-oxoglutarate = 3-methyl-2-oxobutanoate + L-glutamate [RHEA:24813]
  L-isoleucine + 2-oxoglutarate = (S)-3-methyl-2-oxopentanoate + L-glutamate [RHEA:24801]
Step 4 of 4: branched-chain-amino-acid transaminase (EC 2.6.1.42). Genes: ilvE (CLOSTASPAR_00027, C0CST3)
  L-valine + 2-oxoglutarate = 3-methyl-2-oxobutanoate + L-glutamate [RHEA:24813]
  L-isoleucine + 2-oxoglutarate = (S)-3-methyl-2-oxopentanoate + L-glutamate [RHEA:24801]
  L-leucine + 2-oxoglutarate = 4-methyl-2-oxopentanoate + L-glutamate [RHEA:18321]
